UMP biosynthesis via de novo pathway in Halanaeroarchaeum sulfurireducens

Class: Pyrimidine metabolism. Proteins placed by automatic annotation (unreviewed entries).

Sub-pathway: (S)-dihydroorotate from bicarbonate
Step 1 of 3: carbamoyl-phosphate synthase (glutamine-hydrolyzing) (EC 6.3.5.5); glutaminase (EC 3.5.1.2). Genes: carA (HLASF_1882, A0A0F7PGC8)
  hydrogencarbonate + L-glutamine + 2 ATP + H2O = carbamoyl phosphate + L-glutamate + 2 ADP + phosphate + 2 H(+) [RHEA:18633]
  L-glutamine + H2O = L-glutamate + NH4(+) [RHEA:15889]
Step 1 of 3: carbamoyl-phosphate synthase (glutamine-hydrolyzing) (EC 6.3.5.5); carbamoyl-phosphate synthase (ammonia) (EC 6.3.4.16). Genes: carB (HLASF_1879, A0A0F7PDS4)
  hydrogencarbonate + L-glutamine + 2 ATP + H2O = carbamoyl phosphate + L-glutamate + 2 ADP + phosphate + 2 H(+) [RHEA:18633]
  hydrogencarbonate + NH4(+) + 2 ATP = carbamoyl phosphate + 2 ADP + phosphate + 2 H(+) [RHEA:18029]
Step 2 of 3: aspartate carbamoyltransferase (EC 2.1.3.2). Genes: pyrB (HLASF_1592, A0A0F7PD48)
  carbamoyl phosphate + L-aspartate = N-carbamoyl-L-aspartate + phosphate + H(+) [RHEA:20013]
Step 3 of 3: dihydroorotase (EC 3.5.2.3). Genes: pyrC (HLASF_0261, A0A0F7P996)
  (S)-dihydroorotate + H2O = N-carbamoyl-L-aspartate + H(+) [RHEA:24296]

Sub-pathway: orotate from (S)-dihydroorotate (quinone route)
Step 1 of 1: dihydroorotate dehydrogenase (quinone) (EC 1.3.5.2). Genes: pyrD (HLASF_2025, A0A0F7PCR5)
  (S)-dihydroorotate + a quinone = orotate + a quinol [RHEA:30187]

Sub-pathway: UMP from orotate
Step 1 of 2: orotate phosphoribosyltransferase (EC 2.4.2.10). Genes: pyrE2 (HLASF_0225, A0A0F7P6F8)
  orotidine 5'-phosphate + diphosphate = orotate + 5-phospho-alpha-D-ribose 1-diphosphate [RHEA:10380]
Step 2 of 2: orotidine-5'-phosphate decarboxylase (EC 4.1.1.23). Genes: pyrF (HLASF_1810, A0A0F7PAS6)
  orotidine 5'-phosphate + H(+) = UMP + CO2 [RHEA:11596]
